UMP biosynthesis via de novo pathway in Chryseobacterium limigenitum

Class: Pyrimidine metabolism. Proteins placed by automatic annotation (unreviewed entries).

Sub-pathway: (S)-dihydroorotate from bicarbonate
Step 1 of 3: carbamoyl-phosphate synthase (glutamine-hydrolyzing) (EC 6.3.5.5); glutaminase (EC 3.5.1.2). Genes: carA (SAMN05216324_11820, A0A1K2IVH0)
  hydrogencarbonate + L-glutamine + 2 ATP + H2O = carbamoyl phosphate + L-glutamate + 2 ADP + phosphate + 2 H(+) [RHEA:18633]
  L-glutamine + H2O = L-glutamate + NH4(+) [RHEA:15889]
Step 1 of 3: carbamoyl-phosphate synthase (glutamine-hydrolyzing) (EC 6.3.5.5); carbamoyl-phosphate synthase (ammonia) (EC 6.3.4.16). Genes: carB (SAMN05216324_11818, A0A1K2IV32)
  hydrogencarbonate + L-glutamine + 2 ATP + H2O = carbamoyl phosphate + L-glutamate + 2 ADP + phosphate + 2 H(+) [RHEA:18633]
  hydrogencarbonate + NH4(+) + 2 ATP = carbamoyl phosphate + 2 ADP + phosphate + 2 H(+) [RHEA:18029]
Step 2 of 3: aspartate carbamoyltransferase (EC 2.1.3.2). Genes: pyrB (SAMN05216324_11821, A0A1K2IVA7)
  carbamoyl phosphate + L-aspartate = N-carbamoyl-L-aspartate + phosphate + H(+) [RHEA:20013]

Sub-pathway: orotate from (S)-dihydroorotate (quinone route)
Step 1 of 1: dihydroorotate dehydrogenase (quinone) (EC 1.3.5.2). Genes: pyrD (SAMN05216324_10228, A0A1K2IHA4)
  (S)-dihydroorotate + a quinone = orotate + a quinol [RHEA:30187]

Sub-pathway: UMP from orotate
Step 1 of 2: orotate phosphoribosyltransferase (EC 2.4.2.10). Genes: pyrE (SAMN05216324_11010, A0A1K2IT65)
  orotidine 5'-phosphate + diphosphate = orotate + 5-phospho-alpha-D-ribose 1-diphosphate [RHEA:10380]
